L-methionine biosynthesis via salvage pathway in Faecalibacillus faecis

Class: Amino-acid biosynthesis. Proteins placed by automatic annotation (unreviewed entries).

Other members. Genes: C7U55_03155 (A0A2T3G2P1)
